CTP biosynthesis via de novo pathway in Pseudomonas paraeruginosa

Class: Pyrimidine metabolism. Proteins placed by automatic annotation (unreviewed entries).

Sub-pathway: UDP from UMP (UMPK route)
Step 1 of 1: UMP kinase (EC 2.7.4.22). Genes: pyrH (CSB93_2637, A0A2R3ISU4)
  UMP + ATP = UDP + ADP [RHEA:24400]

Sub-pathway: CTP from UDP
Step 2 of 2: CTP synthase (glutamine hydrolyzing) (EC 6.3.4.2). Genes: pyrG (CSB93_2654, A0A2R3IX39)
  UTP + L-glutamine + ATP + H2O = CTP + L-glutamate + ADP + phosphate + 2 H(+) [RHEA:26426]
  L-glutamine + H2O = L-glutamate + NH4(+) [RHEA:15889]
  UTP + NH4(+) + ATP = CTP + ADP + phosphate + 2 H(+) [RHEA:16597]
